Protein homeostasis > ubiquitin-proteasome system > ubiquitin-fold protein conjugation > Cullin-based ubiquitylation complexes > CUL3-BTB E3 ubiquitin ligase complexes > BTB/POZ substrate adaptor activities > substrate adaptor (AHT)
Helianthus annuus, MapMan bin assignment (PLAZA 5.0)

Identifier: 19.2.2.8.2.2.7
Parent bin: Protein homeostasis > ubiquitin-proteasome system > ubiquitin-fold protein conjugation > Cullin-based ubiquitylation complexes > CUL3-BTB E3 ubiquitin ligase complexes > BTB/POZ substrate adaptor activities

Genes assigned to this bin (8):
- HanXRQChr13g0409131
- HanXRQChr05g0160231
- HanXRQChr03g0077751
- HanXRQChr11g0325981
- HanXRQChr11g0334631
- HanXRQChr14g0460311
- HanXRQChr15g0464791
- HanXRQChr02g0045541
